# Cytoskeleton organisation > microtubular network > microtubule Tubulin heterodimer formation > Augmin gamma-Tubulin Ring Complex recruiting complex > component AUG6

Organism: Selaginella moellendorffii
Source: MapMan bin assignment (PLAZA 5.0)

Genes assigned to this bin (3):
- SMO367G0854
- SMO367G0212
- SMO367G0417

Identifier: 20.1.2.2.6
Parent bin: Cytoskeleton organisation > microtubular network > microtubule Tubulin heterodimer formation > Augmin gamma-Tubulin Ring Complex recruiting complex
